Araip.7C4AI targets
Arachis ipaensis, PlantRegMap

Method: promoter scan with the factor's binding motif, no further support

Genes with the motif in their promoter (983):
Araip.DNL7I Araip.C1WRG Araip.L7H39 Araip.VG1UA Araip.LCL9M Araip.2AQ03 Araip.Q90NV Araip.66KWT Araip.MR0ZQ Araip.A758G Araip.4D3XR Araip.9A1FN Araip.27HVT Araip.B3YA3 Araip.59472 Araip.FL7TD Araip.J633U Araip.RX5S2 Araip.97TWR Araip.BZW38 Araip.6RR9T Araip.J59GK Araip.6Q7EM Araip.VZG69 Araip.Z5DT3
Araip.HG1E3 Araip.EY3DG Araip.11BMN Araip.5W7MZ Araip.PF5VT Araip.ZKD8M Araip.530VQ Araip.E0DRL Araip.T2KT8 Araip.F3T02 Araip.FR0CD Araip.15H7F Araip.F54I9 Araip.7LV17 Araip.T5Z6Z Araip.76AK6 Araip.M30MC Araip.M44G4 Araip.6HA0I Araip.0FP44 Araip.3V5MT Araip.21H8I Araip.5Q6A4 Araip.XUP1F Araip.MQ8NM
Araip.3YI3V Araip.9H390 Araip.PUU5U Araip.Y03N6 Araip.ID5XH Araip.84KAA Araip.QM5Z3 Araip.T2RUM Araip.CA3AL Araip.R5BQR Araip.Q7PGB Araip.KK9V2 Araip.EGH8S Araip.B7FGP Araip.78UAV Araip.ZLV6B Araip.Q07GT Araip.P03KX Araip.XU51V Araip.F3V4B Araip.XMW12 Araip.S3DLU Araip.BBZ8A Araip.KR879 Araip.0TC7T
Araip.Y9209 Araip.MD5H6 Araip.ZE592 Araip.3X35T Araip.79811 Araip.HK5L7 Araip.MAU9L Araip.7QN06 Araip.DAC9M Araip.YX9DS Araip.BTT15 Araip.PGY5R Araip.L3VGP Araip.F2FA8 Araip.YJ8PR Araip.VK95C Araip.E99A6 Araip.X1JK5 Araip.MPF8R Araip.R7LB3 Araip.2L964 Araip.MJ4KR Araip.9C5SU Araip.FTC1S Araip.BXW9V
Araip.R3NGS Araip.38UT1 Araip.0PG40 Araip.D4H7P Araip.A5AHR Araip.2ST9V Araip.Z8IC2 Araip.G8K2J Araip.A05Y7 Araip.WQ86F Araip.4PC07 Araip.G4YF1 Araip.2AN1Y Araip.LAZ60 Araip.3MU4C Araip.0X0YN Araip.ZBR13 Araip.UW3NT Araip.75ZGZ Araip.SXQ7X Araip.3V1UN Araip.E1NVS Araip.S9T92 Araip.A8W1K Araip.99PA2
Araip.XKH4N Araip.XRY2X Araip.IWQ35 Araip.00MDP Araip.EAR2R Araip.FT3GV Araip.J7AVL Araip.U3SIL Araip.VZM9B Araip.Y8CYZ Araip.34HCR Araip.W9BBB Araip.9H0PH Araip.Y3QPL Araip.8DG38 Araip.0FE7Y Araip.R83UM Araip.4AX1W Araip.R7H66 Araip.HD2X5 Araip.X25AT Araip.56CGY Araip.CPR0U Araip.XF81D Araip.J6PP8
Araip.ZS9AU Araip.4D284 Araip.PV7GI Araip.X1KSJ Araip.K0EAY Araip.T233E Araip.IWQ7P Araip.19N4V Araip.F58ZW Araip.TP3I9 Araip.A5J2J Araip.3P183 Araip.TQS6B Araip.A2F6V Araip.S01HJ Araip.3AV7Z Araip.RZ4YD Araip.G9SZK Araip.MC6P3 Araip.4M4EM Araip.KCL6L Araip.I55GG Araip.5W87M Araip.Z9F92 Araip.0E204
Araip.Q0PDK Araip.24LNF Araip.QWX6D Araip.AXA30 Araip.G2YF5 Araip.M9LG8 Araip.5PS1F Araip.9T9JL Araip.X9010 Araip.9EY2A Araip.W2UTQ Araip.5R68H Araip.Y6P1X Araip.5ND1T Araip.M1JS2 Araip.53BQK Araip.G6B7T Araip.JLZ8T Araip.DSD84 Araip.3R887 Araip.30GLH Araip.B3L5C Araip.H1JME Araip.520F8 Araip.N3NWL
Araip.CG25P Araip.R5ZQI Araip.2II6E Araip.G8YP2 Araip.JB4W9 Araip.9H8HA Araip.ZJW3N Araip.I0RKL Araip.33PYF Araip.1M2QW Araip.CJF2Q Araip.CSH9M Araip.XY43S Araip.RK9WS Araip.HT80S Araip.1J5J5 Araip.S8V9Z Araip.ZI03B Araip.2991V Araip.85H97 Araip.Y7XUX Araip.96BZB Araip.1H4V2 Araip.TYB0K Araip.R4XU0
Araip.83628 Araip.AH2K4 Araip.2B1MH Araip.Z0JT3 Araip.LM0RV Araip.542TU Araip.6E0ID Araip.IZ69Y Araip.02ADD Araip.0RH92 Araip.LS322 Araip.X6EVT Araip.DI07C Araip.55S8T Araip.LVE4W Araip.R828T Araip.K70XB Araip.CKW1T Araip.M52X2 Araip.M91DZ Araip.TVQ0H Araip.1XT8K Araip.Q0R4V Araip.SI8I8 Araip.55QZ7
Araip.T13Y8 Araip.5FG6Z Araip.MK53L Araip.HZ0DX Araip.ZU1WY Araip.YM46W Araip.3Y1JD Araip.Q2FTQ Araip.RIF2S Araip.KAZ58 Araip.YMT1Q Araip.MY4SP Araip.G01FG Araip.VFC9U Araip.A1E81 Araip.ET4NB Araip.39CBS Araip.X8AWP Araip.GAR8H Araip.CH327 Araip.P207F Araip.NY5B8 Araip.1US6C Araip.A805A Araip.24XA5
Araip.39GFX Araip.A1ZFD Araip.ST2M3 Araip.R51CV Araip.Y7MTI Araip.K4YB2 Araip.0Y7II Araip.22THZ Araip.X86A1 Araip.LFA0H Araip.53YXG Araip.E9KTC Araip.FCZ5G Araip.YA7F6 Araip.F2R87 Araip.71HA7 Araip.ZJV7Y Araip.7C9L6 Araip.18MYY Araip.JGT12 Araip.HR19A Araip.56TAV Araip.97MNU Araip.S56UV Araip.6Y6QD
Araip.7AV6U Araip.L18PL Araip.EU5DQ Araip.M7RY3 Araip.AB6K1 Araip.M3WI2 Araip.3A6UX Araip.H3JD3 Araip.G8BKX Araip.WI8FY Araip.MZ6FM Araip.83XH1 Araip.VYE8T Araip.N3JZH Araip.QC3D1 Araip.1K8HQ Araip.R2PBK Araip.I1474 Araip.V4XPI Araip.BSR48 Araip.J4FSI Araip.SD4UW Araip.S1GWC Araip.KTF4C Araip.74MV6
Araip.2WU0W Araip.YFE02 Araip.87EYW Araip.3M218 Araip.41CBY Araip.MWB9H Araip.CJE4M Araip.IUQ5I Araip.M5GY6 Araip.FN3VJ Araip.34S35 Araip.S08DG Araip.Y6RGX Araip.R4F7W Araip.CFK5T Araip.PAJ8C Araip.HD4P6 Araip.2367T Araip.4517V Araip.SSK3T Araip.7Y8TT Araip.N95WX Araip.1NA1L Araip.K0CGW Araip.MJT8H
Araip.K9V18 Araip.65EFR Araip.SCT8D Araip.A0266 Araip.9W150 Araip.WVH6X Araip.AS134 Araip.KN8I1 Araip.BN5L7 Araip.DJ0ES Araip.EGC6R Araip.PGQ7W Araip.SGQ01 Araip.66QY3 Araip.ZS4AK Araip.Z1EXY Araip.EA18D Araip.5B62N Araip.QWN98 Araip.VV1RA Araip.5R0B1 Araip.I6D65 Araip.EV6KP Araip.AG5MM Araip.Y6U1D
Araip.FE9N1 Araip.8LT3N Araip.2910E Araip.88ZCR Araip.9QV6N Araip.E9AXW Araip.10Q84 Araip.A9CVZ Araip.IX78V Araip.J5ICA Araip.YN0DS Araip.S4FZM Araip.CEW5G Araip.GW6LY Araip.LM83D Araip.0IT49 Araip.FLT6G Araip.MH3Z9 Araip.9SX61 Araip.7C183 Araip.Q2ZTX Araip.NM6QF Araip.QA40C Araip.XE0TG Araip.0JN1N
Araip.F5Q5T Araip.03MUG Araip.Q3CDC Araip.VN40S Araip.91PPR Araip.SZ9P7 Araip.D69JN Araip.EJM5I Araip.RL9T9 Araip.E3KH9 Araip.X47BC Araip.ZR190 Araip.WD1FA Araip.VE8UD Araip.E8KMS Araip.VJ47E Araip.LET3L Araip.AQC51 Araip.WF9LA Araip.T043C Araip.ZE0NT Araip.50XUH Araip.RWR0H Araip.NYM74 Araip.C5NK9
Araip.I08KI Araip.JSE66 Araip.N10LP Araip.ED028 Araip.NFY3N Araip.WE8AY Araip.KG67D Araip.94PWT Araip.66C7B Araip.HFQ8C Araip.4C0FP Araip.A47NE Araip.VC2H5 Araip.3PL9S Araip.KJ5N4 Araip.7I2ZN Araip.YS22W Araip.7B5L4 Araip.UB7EK Araip.F9U60 Araip.0HM54 Araip.31P9I Araip.K6V7T Araip.WU330 Araip.W4ZR9
Araip.0CT43 Araip.HQP8W Araip.RTJ8L Araip.E433Y Araip.1P8MY Araip.Y2KG3 Araip.18UI4 Araip.XVM4V Araip.1X5WK Araip.MKZ27 Araip.2Z4B3 Araip.A4Y4Y Araip.56UM3 Araip.QTG12 Araip.25WTQ Araip.C50VT Araip.S2ZK1 Araip.7IA4E Araip.P0E59 Araip.Q5YJ3 Araip.14YQZ Araip.5MF2V Araip.BXJ56 Araip.U2LRD Araip.DP132
Araip.T4YQW Araip.QR4LR Araip.N0EQW Araip.VZZ1B Araip.12PK8 Araip.176AR Araip.F192Z Araip.P91HW Araip.CXG57 Araip.G1WPG Araip.H743T Araip.AL8RR Araip.ES6UD Araip.80Y3N Araip.T6PJ2 Araip.3B9Y6 Araip.DYC48 Araip.H796R Araip.PW5ES Araip.T00B1 Araip.3V0Z1 Araip.N76GL Araip.S5T3B Araip.H485M Araip.68IV5
Araip.47CG9 Araip.W7VQM Araip.TDZ3S Araip.RYZ75 Araip.TW358 Araip.E5CFM Araip.2G17H Araip.87MGT Araip.QP2R9 Araip.ATP0U Araip.6L6ZR Araip.TI2C9 Araip.V6A1V Araip.321WW Araip.72N6Y Araip.BG5WL Araip.54DK6 Araip.MB6H5 Araip.TK6UX Araip.X84BS Araip.09ASW Araip.ST1NY Araip.8Z8G7 Araip.WU3BD Araip.PGB0K
Araip.Y12AR Araip.SQ3RJ Araip.7L2CP Araip.6AB1Y Araip.WGK33 Araip.H244F Araip.EM9HZ Araip.R1KI9 Araip.FSP6P Araip.WZI3Z Araip.08W0L Araip.TGK8R Araip.GM6C7 Araip.3B5FU Araip.67E64 Araip.46LQV Araip.WT8TE Araip.R8WRM Araip.HPF6K Araip.U7Q2Y Araip.CI73X Araip.Y0HQG Araip.X17SE Araip.HK9WP Araip.023SU
Araip.0D2JJ Araip.WVA6C Araip.K2NLH Araip.40IJ1 Araip.HTU0A Araip.64I4P Araip.M8E98 Araip.L65BA Araip.RMV12 Araip.08AXN Araip.ZV274 Araip.QGV2W Araip.1P1FF Araip.FL49U Araip.65S04 Araip.MEM8W Araip.V922I Araip.7LB5G Araip.SE7XQ Araip.CNB34 Araip.D1J6I Araip.FP3EP Araip.L3NWH Araip.TS7A5 Araip.3CY67
Araip.W1S90 Araip.UD7RQ Araip.JH4AN Araip.Z08PZ Araip.0XT2W Araip.WYU3G Araip.IJ0FX Araip.LWR9F Araip.BXD2J Araip.CQS7D Araip.X0VCZ Araip.0NF64 Araip.XK59I Araip.L9GIV Araip.Y6K7H Araip.TRG04 Araip.WV1W9 Araip.CKG9P Araip.6L5KM Araip.JQ8WN Araip.1VN7N Araip.6J7QQ Araip.I5W5M Araip.92A9S Araip.9RN86
Araip.HNS14 Araip.866IZ Araip.EY4W9 Araip.4C49Y Araip.XA61K Araip.7EN7C Araip.T4PX0 Araip.426A8 Araip.W0C7D Araip.U15G0 Araip.TQJ7V Araip.2P2JG Araip.D3BBG Araip.ND365 Araip.6A3VC Araip.1QD6Q Araip.WT6N0 Araip.C1AU5 Araip.AF7AD Araip.29KUE Araip.S8LZD Araip.RNE4C Araip.2UA97 Araip.TF4MJ Araip.U4SN7
Araip.ZLY4Q Araip.Q1UCS Araip.J0VA9 Araip.TGZ8I Araip.YFS36 Araip.YU9KT Araip.IY08X Araip.VKQ77 Araip.XKC6B Araip.WXG8U Araip.29YPW Araip.RRG6P Araip.X963A Araip.2XD5X Araip.I1C79 Araip.Q8342 Araip.KTB45 Araip.2LE20 Araip.1R2FP Araip.HWG6B Araip.JG351 Araip.7YJ0B Araip.K37L1 Araip.Z6UNC Araip.RL44H
Araip.N9GFE Araip.N6AC2 Araip.76TLF Araip.VVF66 Araip.PDS2Q Araip.29WLV Araip.SK1WX Araip.Z8EWD Araip.FE3M6 Araip.1T6CR Araip.A17F6 Araip.M42A1 Araip.1J5FW Araip.BT70H Araip.LK7AJ Araip.D8NFL Araip.JXK9B Araip.8C32J Araip.PZ13Z Araip.3LR0U Araip.Z0WF5 Araip.GNX4Z Araip.UF6J5 Araip.W2VAK Araip.EX27H
Araip.EK6VJ Araip.2A5U1 Araip.8QR0J Araip.LB6QN Araip.A89E5 Araip.Z1KS6 Araip.UT0C7 Araip.RQV81 Araip.G43RP Araip.YD78C Araip.J2U0J Araip.RS2HG Araip.BG2NX Araip.02N4R Araip.R93PS Araip.BXG5M Araip.Q09TN Araip.966VL Araip.292MW Araip.69G2C Araip.9W5LE Araip.QZ6Y2 Araip.52T6Q Araip.6L91R Araip.Q36FM
Araip.N237L Araip.W08WJ Araip.9DP5A Araip.730QA Araip.T5DLA Araip.VP5X8 Araip.44R05 Araip.FF2U9 Araip.FER7C Araip.YA73R Araip.J1CX1 Araip.PG50R Araip.VLF9V Araip.FR6JP Araip.JS6GC Araip.8G9ZI Araip.JTL3L Araip.44D6F Araip.K8B6Z Araip.2Z4SA Araip.1K8QB Araip.6CT0Z Araip.B18UN Araip.25JLZ Araip.53IEU
Araip.4WJ3L Araip.PY2PA Araip.PCQ8X Araip.UZ2QA Araip.W7TQM Araip.B73H0 Araip.R66IE Araip.RM5G5 Araip.V8B1U Araip.AQ43P Araip.8K3LN Araip.Z9YCY Araip.RSA74 Araip.N335X Araip.D1U93 Araip.KZ926 Araip.FPC2I Araip.H3X6D Araip.F7FFL Araip.EPL8Z Araip.MRJ9L Araip.TC5IH Araip.AG9R7 Araip.JZV3C Araip.ZF9XB
Araip.Z6E3V Araip.FBH15 Araip.46M4U Araip.I1QLT Araip.31662 Araip.JFL5M Araip.7K2A3 Araip.U0213 Araip.31LBD Araip.8S28S Araip.SSD92 Araip.1Y2CP Araip.GAW16 Araip.BP0EH Araip.AHJ9J Araip.A24U7 Araip.LEP4V Araip.X19M4 Araip.Y9B1F Araip.G9SIR Araip.VRR30 Araip.Q0NRR Araip.TL0AY Araip.RV605 Araip.RVY7E
Araip.KF1UM Araip.8PR62 Araip.707PD Araip.72F4V Araip.22GD4 Araip.K2NTQ Araip.RV7D0 Araip.718Y6 Araip.K3Q6G Araip.SRA93 Araip.U6BJT Araip.VC1PN Araip.60K6G Araip.W9EY0 Araip.E0NLC Araip.CW7EC Araip.PW1FZ Araip.WA4G7 Araip.Z0NRH Araip.S9JRR Araip.Y4ZCC Araip.9V34D Araip.2JM6B Araip.YVW4A Araip.H7M0V
Araip.M2GWH Araip.UE19H Araip.V469J Araip.5FR1Z Araip.Q523R Araip.U12LM Araip.04EXC Araip.D0W13 Araip.UKL8X Araip.XXV1L Araip.L9KIP Araip.DKF5I Araip.LMH28 Araip.CI0NE Araip.V2HMA Araip.S1GID Araip.NN141 Araip.JNW7G Araip.S0YZI Araip.6DV48 Araip.RJL38 Araip.9DY03 Araip.2X722 Araip.40IAZ Araip.D4DBV
Araip.A5C61 Araip.A2PE6 Araip.G3TBF Araip.1QC5L Araip.2Y16N Araip.KII0G Araip.GK787 Araip.X6HKJ Araip.SN28B Araip.HF6E7 Araip.UD0YL Araip.XTW4A Araip.RZX4D Araip.87HRF Araip.S4AAY Araip.X5MX1 Araip.T1VBD Araip.J5CYY Araip.ETJ1F Araip.QP9AC Araip.8P06L Araip.HW3MP Araip.FWB5T Araip.N8RKW Araip.U5SDE
Araip.BR3NQ Araip.06JXX Araip.R1RQ4 Araip.IFZ9Y Araip.N8R09 Araip.LLN2U Araip.HZ9KC Araip.T587R Araip.BN67M Araip.116MM Araip.5GK91 Araip.64AIS Araip.GZF1H Araip.B227D Araip.YF2QF Araip.IN65G Araip.M99F1 Araip.JXK8Q Araip.0MH49 Araip.P7WQM Araip.K56L2 Araip.P4XDD Araip.72JTP Araip.63127 Araip.I0CDT
Araip.UAV2U Araip.6L5YH Araip.41RUB Araip.LQQ2K Araip.00DYU Araip.245BC Araip.RNV93 Araip.YR35J Araip.ZD01C Araip.TFV2J Araip.N3M8N Araip.1MD46 Araip.AF18Q Araip.F3YQ6 Araip.B3PL0 Araip.UB1TB Araip.8L6GV Araip.1R93I Araip.Q0NBV Araip.MR753 Araip.RP1HV Araip.68B6J Araip.H5FJR Araip.2XF32 Araip.XL4L8
Araip.9M15N Araip.Q45TT Araip.T656T Araip.7U990 Araip.TQ214 Araip.BZS09 Araip.LMJ06 Araip.E0NCA Araip.K9PWP Araip.QC2DE Araip.RK1ZX Araip.PK4KZ Araip.M9138 Araip.1PM51 Araip.T17TA Araip.08T7S Araip.V4E0F Araip.ZT3DC Araip.RMX8U Araip.T50EC Araip.GJB4V Araip.C8GID Araip.WHL9Y Araip.PJ5V2 Araip.WI5DX
Araip.88UBN Araip.VWB0C Araip.B2NDI Araip.558WK Araip.R42JV Araip.M1CIY Araip.S2EC0 Araip.3JH87 Araip.YBD3X Araip.1D55M Araip.IQY7K Araip.JCW5H Araip.L30PN Araip.VW11I Araip.77KY5 Araip.H2Q6I Araip.98SU9 Araip.1J1S7 Araip.HL3BN Araip.HL1JU Araip.U5CWT Araip.GGL85 Araip.VTE32 Araip.7Z2QR Araip.8H5D9
Araip.58WXB Araip.HN66U Araip.EQ9HG Araip.3L57J Araip.F45US Araip.RLS3A Araip.CU03Q Araip.81DBN Araip.YU75F Araip.45KXW Araip.3KL67 Araip.3B71G Araip.E95CY Araip.30N9D Araip.203E2 Araip.TXS4L Araip.HU375 Araip.Z142E Araip.5G1B1 Araip.Z6K8P Araip.F6824 Araip.FDN2A Araip.G9VYI Araip.K6JM6 Araip.WB5PP
Araip.76LR9 Araip.3A5TU Araip.U61TZ Araip.QS2A7 Araip.RI8EI Araip.944WM Araip.YBY9J Araip.PXX6F
